MapMan bin: Protein translocation
Species: Malus domestica
Database: MapMan bin assignment (PLAZA 5.0)
Identifier: 23
Child terms with annotated genes: Protein translocation > chloroplast (74); Protein translocation > mitochondrion (60); Protein translocation > endoplasmic reticulum (43); Protein translocation > peroxisome (31); Protein translocation > nucleus (119); Protein translocation > plasmodesmata intercellular trafficking (3)

Protein translocation > chloroplast (74):
MD12G1027100, MD05G1128900, MD09G1225800, MD00G1137500, MD12G1241300, MD09G1080100, MD05G1229800, MD08G1056000, MD01G1049200, MD13G1193800, MD09G1206000, MD15G1126200, MD00G1100600, MD17G1213100, MD04G1164400, MD02G1235900, MD17G1202600, MD11G1305100, MD11G1157100, MD15G1022400, MD15G1083800, MD07G1274200, MD11G1286500, MD14G1027200, MD16G1158600,
MD02G1315900, MD09G1093200, MD03G1207700, MD15G1164100, MD03G1266100, MD05G1151600, MD10G1120800, MD13G1262000, MD17G1224600, MD07G1126100, MD11G1060900, MD17G1285000, MD09G1219200, MD15G1041000, MD12G1177900, MD07G1276100, MD13G1106600, MD03G1134600, MD08G1102400, MD03G1285700, MD13G1032500, MD07G1274500, MD04G1021300, MD16G1034600, MD03G1058800,
MD01G1205400, MD08G1135800, MD06G1193800, MD16G1106700, MD16G1194500, MD02G1020900, MD17G1083300, MD17G1070600, MD08G1024700, MD11G1111800, MD05G1117800, MD08G1051400, MD11G1095600, MD07G1274000, MD15G1115200, MD03G1086500, MD10G1145800, MD00G1173300, MD10G1127900, MD15G1364100, MD10G1128000, MD07G1079600, MD04G1224600, MD10G1083200

Protein translocation > mitochondrion (60):
- MD00G1060300
- MD00G1073700
- MD00G1139200
- MD01G1130500
- MD01G1156600
- MD02G1065800
- MD03G1061000
- MD03G1080700
- MD03G1093400
- MD03G1185000
- MD04G1030900
- MD04G1031200
- MD04G1103700
- MD04G1129100
- MD05G1044300
- MD05G1185000
- MD05G1197100
- MD06G1106300
- MD06G1124200
- MD06G1129700
- MD06G1130200
- MD06G1135800
- MD06G1225800
- MD07G1148500
- MD07G1178600
- MD07G1225300
- MD08G1136500
- MD09G1010900
- MD10G1051400
- MD10G1085000
- MD10G1173000
- MD11G1063700
- MD11G1064100
- MD11G1064200
- MD11G1085200
- MD11G1108200
- MD11G1171200
- MD11G1201300
- MD12G1061000
- MD12G1085900
- MD12G1123600
- MD12G1123800
- MD12G1141800
- MD13G1002300
- MD13G1118400
- MD13G1221200
- MD13G1234800
- MD13G1245600
- MD13G1277300
- MD14G1060700
- MD14G1147000
- MD14G1151000
- MD14G1212700
- MD15G1094200
- MD15G1196700
- MD15G1267400
- MD15G1267500
- MD16G1118500
- MD16G1239600
- MD17G1172500

Protein translocation > endoplasmic reticulum (43):
- MD02G1195500
- MD11G1132800
- MD15G1134100
- MD11G1265500
- MD03G1174500
- MD07G1280100
- MD16G1110000
- MD07G1179200
- MD08G1231600
- MD15G1424200
- MD13G1001700
- MD13G1110100
- MD09G1111900
- MD15G1151700
- MD06G1131700
- MD17G1011800
- MD11G1192300
- MD02G1006600
- MD02G1116800
- MD03G1115300
- MD17G1097300
- MD15G1231800
- MD10G1002700
- MD06G1028800
- MD03G1160600
- MD09G1109100
- MD13G1144000
- MD06G1037800
- MD10G1274900
- MD07G1113000
- MD01G1131100
- MD01G1210000
- MD07G1125500
- MD17G1213700
- MD13G1143900
- MD14G1148000
- MD17G1000500
- MD15G1349900
- MD05G1276800
- MD10G1191500
- MD16G1278200
- MD02G1117000
- MD05G1204500

Protein translocation > peroxisome (31):
MD00G1160600, MD15G1051800, MD09G1105000, MD04G1046700, MD17G1189500, MD08G1214200, MD06G1174100, MD03G1281900, MD05G1300300, MD14G1233700, MD09G1208200, MD04G1231200, MD03G1045600, MD06G1058700, MD02G1195700, MD12G1249500, MD00G1127600, MD05G1251500, MD11G1105900, MD07G1305000, MD08G1116800, MD00G1148800, MD08G1070400, MD10G1279400, MD11G1101700,
MD14G1180600, MD15G1096300, MD17G1092700, MD11G1047800, MD11G1301700, MD02G1195800

Protein translocation > nucleus (119):
- MD01G1223400
- MD01G1152200
- MD01G1017700
- MD17G1113600
- MD08G1234100
- MD05G1162400
- MD15G1093200
- MD15G1120300
- MD17G1167700
- MD00G1107400
- MD08G1215300
- MD10G1315300
- MD17G1148600
- MD04G1230100
- MD05G1116500
- MD07G1209900
- MD06G1116200
- MD11G1005800
- MD15G1386700
- MD16G1018600
- MD13G1116800
- MD04G1163100
- MD04G1196000
- MD07G1118000
- MD04G1060900
- MD06G1112600
- MD12G1204400
- MD16G1121000
- MD14G1122800
- MD02G1207800
- MD15G1275400
- MD09G1181500
- MD12G1232900
- MD15G1399200
- MD14G1189400
- MD11G1005500
- MD15G1120100
- MD16G1117500
- MD17G1196800
- MD14G1076700
- MD12G1176600
- MD15G1412300
- MD05G1240600
- MD14G1142000
- MD14G1133100
- MD07G1294100
- MD10G1127800
- MD06G1103700
- MD10G1119500
- MD13G1121000
- MD15G1317600
- MD04G1000400
- MD04G1216400
- MD08G1143300
- MD16G1139700
- MD16G1051700
- MD09G1205800
- MD06G1054200
- MD13G1158900
- MD12G1208700
- MD16G1018500
- MD15G1425400
- MD09G1178100
- MD04G1000200
- MD07G1063100
- MD14G1134000
- MD05G1125000
- MD10G1218800
- MD10G1119400
- MD02G1032900
- MD12G1123100
- MD09G1000300
- MD06G1126300
- MD07G1110700
- MD01G1083100
- MD07G1220900
- MD05G1278400
- MD11G1069900
- MD11G1005300
- MD05G1341700
- MD10G1257000
- MD09G1214400
- MD17G1186700
- MD10G1218600
- MD03G1004700
- MD06G1183500
- MD15G1412500
- MD17G1026700
- MD02G1257800
- MD04G1000600
- MD05G1225200
- MD16G1159100
- MD03G1065200
- MD04G1192100
- MD10G1281400
- MD03G1004600
- MD02G1161300
- MD07G1258000
- MD00G1128300
- MD06G1054400
- MD14G1101100
- MD11G1001000
- MD13G1020400
- MD07G1307000
- MD10G1009800
- MD16G1217600
- MD02G1037500
- MD14G1101000
- MD10G1119600
- MD12G1112000
- MD16G1187900
- MD15G1177700
- MD04G1028800
- MD05G1161100
- MD07G1151800
- MD08G1221600
- MD12G1080600
- MD01G1234500
- MD13G1187000

Protein translocation > plasmodesmata intercellular trafficking (3):
- MD14G1216600
- MD06G1205700
- MD04G1166800
